Gut microbiome atlas model msp_1251: Pentose and glucuronate interconversions
Organism: unclassified Oscillibacter (metagenomic species pangenome msp_1251)
4 reactions.
The model file names no subsystems; reactions are grouped by the subsystem or pathway that their identifiers have in BiGG, VMH, KEGG or MetaCyc, so a group may be only a fragment of its pathway.

1. 2,5-dioxopentanoate:NADP+ 5-oxidoreductase, EC 1.2.1.26
   H2O + NADP + 2,5-Dioxopentanoate → NADPH + 2-Oxoglutarate + 2 H+  (cytosol)

2. D-Altronate hydro-lyase, EC 4.2.1.7
   D-Altronate → H2O + 2-keto-3-deoxygluconate  (cytosol)

3. ATP:D-xylulose 5-phosphotransferase, EC 2.7.1.17
   ATP + D-Lyxulose → ADP + D-Xylulose5-phosphate  (cytosol)

4. D-Altronate:NAD+ 3-oxidoreductase, EC 1.1.1.58
   NAD + D-Altronate ⇌ NADH + H+ + D-Tagaturonate  (cytosol)